superpathway of pyrimidine deoxyribonucleotides de novo biosynthesis

Organism: Oryza meridionalis
Source: OmeridionalisCyc enzyme list, placed on PMN pathways by enzyme name (computationally predicted pathway/genome database)

Steps:
[UMP biosynthesis I]
1. 2 ATP + L-glutamine + hydrogen carbonate + H2O => L-glutamate + carbamoyl phosphate + 2 ADP + phosphate + 2 H+ (EC 6.3.5.5; CARBPSYN-RXN)
   enzyme: carbamoyl phosphate synthetase, encoded by OMERI02G28530, OMERI10G12760
2. L-aspartate + carbamoyl phosphate => H+ + N-carbamoyl-L-aspartate + phosphate (EC 2.1.3.2; ASPCARBTRANS-RXN)
   enzyme: aspartate carbamoyltransferase, encoded by OMERI10G01600
3. H+ + N-carbamoyl-L-aspartate => (S)-dihydroorotate + H2O (EC 3.5.2.3; DIHYDROOROT-RXN)
   enzyme: dihydroorotase, encoded by OMERI01G27820
4. an electron-transfer quinone + (S)-dihydroorotate [in] => an electron-transfer quinol + orotate [in] (EC 1.3.5.2; DIHYDROOROTATE-DEHYDROGENASE-RXN; location: inner membrane (sensu Gram-negative Bacteria))
   enzyme: dihydroorotate dehydrogenase, encoded by OMERI08G08190, OMERI04G24930
5. 5-phospho-α-D-ribose 1-diphosphate + orotate => orotidine 5'-phosphate + diphosphate (EC 2.4.2.10; OROPRIBTRANS-RXN)
   enzyme: orotate phosphoribosyltransferase, encoded by OMERI01G40820, OMERI01G40830
6. orotidine 5'-phosphate + H+ => UMP + CO2 (EC 4.1.1.23; OROTPDECARB-RXN)
   enzyme: orotidine-5'-phosphate decarboxylase, encoded by OMERI01G40820, OMERI01G40830
[UTP and CTP de novo biosynthesis]
7. ATP + UMP => ADP + UDP (EC 2.7.4.22, 2.7.4.14; RXN-12002)
   enzyme: UMP kinase, encoded by OMERI06G00520, OMERI06G07520, OMERI07G19180, OMERI04G00210, OMERI04G10080, OMERI01G41790
8. ATP + UDP => ADP + UTP (EC 2.7.4.6; UDPKIN-RXN)
   no enzyme is linked to this step in the database
9. ATP + UTP + L-glutamine + H2O => 2 H+ + ADP + phosphate + CTP + L-glutamate (EC 6.3.4.2; CTPSYN-RXN)
   enzyme: CTP synthetase, encoded by OMERI12G11090, OMERI01G20900, OMERI01G22750, OMERI03G30380, OMERI03G30440
[pyrimidine deoxyribonucleotides de novo biosynthesis I]
10. UDP + a reduced thioredoxin => dUDP + an oxidized thioredoxin + H2O (EC 1.17.4.1; UDPREDUCT-RXN)
   enzyme: ribonucleoside-diphosphate reductase, encoded by OMERI06G05620, OMERI02G34370
11. ATP + dUDP => ADP + dUTP (EC 2.7.4.6; DUDPKIN-RXN)
   no enzyme is linked to this step in the database
12. dUTP + H2O => H+ + dUMP + diphosphate (EC 3.6.1.23, 3.6.1.9; DUTP-PYROP-RXN)
   no enzyme is linked to this step in the database
13. a 5,10-methylenetetrahydrofolate + dUMP => dTMP + a 7,8-dihydrofolate (EC 2.1.1.45; THYMIDYLATESYN-RXN)
   enzyme: thymidylate synthase, encoded by OMERI11G11400, OMERI12G07520
14. ATP + dTMP => ADP + dTDP (EC 2.7.4.12, 2.7.4.13, 2.7.4.9; DTMPKI-RXN)
   enzyme: dTMP kinase, encoded by OMERI07G20210, OMERI01G12210, OMERI05G04130
15. ATP + dTDP => ADP + dTTP (EC 2.7.4.6; DTDPKIN-RXN)
   no enzyme is linked to this step in the database
16. H2O + CTP => H+ + phosphate + CDP (EC 3.6.1.15; RXN-12195)
   no enzyme is linked to this step in the database
17. CDP + a reduced thioredoxin => dCDP + an oxidized thioredoxin + H2O (EC 1.17.4.1; CDPREDUCT-RXN)
   enzyme: ribonucleoside-diphosphate reductase, encoded by OMERI06G05620, OMERI02G34370
18. ATP + dCDP => ADP + dCTP (EC 2.7.4.6; DCDPKIN-RXN)
   no enzyme is linked to this step in the database

Genes (26): OMERI02G28530, OMERI10G12760, OMERI10G01600, OMERI01G27820, OMERI08G08190, OMERI04G24930, OMERI01G40820, OMERI01G40830, OMERI06G00520, OMERI06G07520, OMERI07G19180, OMERI04G00210, OMERI04G10080, OMERI01G41790, OMERI12G11090, OMERI01G20900, OMERI01G22750, OMERI03G30380, OMERI03G30440, OMERI06G05620, OMERI02G34370, OMERI11G11400, OMERI12G07520, OMERI07G20210, OMERI01G12210, OMERI05G04130

Identifier: PWY-7211
Pathway class: Pyrimidine Deoxyribonucleotide De Novo Biosynthesis
Sub-pathways: UTP and CTP de novo biosynthesis; UMP biosynthesis I; superpathway of pyrimidine ribonucleotides de novo biosynthesis; pyrimidine deoxyribonucleotides de novo biosynthesis I
Linked pathways: L-glutamine -> L-glutamine biosynthesis I; L-aspartate -> L-aspartate biosynthesis

Summary (from the reference record of this pathway):
General Background Pyrimidine and purine nucleoside triphosphates are the activated precursors of DNA and RNA. The pyrimidine deoxyribonucleoside triphosphate dCTP and dTTP are incorporated into DNA while the ribonucleoside triphosphates CTP and UTP are incorporated into RNA. In addition, their diphosphates form activated derivatives of other molecules, such as UDP-α-D-glucose, CMP-3-deoxy-β-D-manno-octulosonate and dTDP-α-D-fucopyranose, for use in biosynthesis of polysaccharides, glycoproteins and phospholipids [PMID 9576794, 12369616, 16024685, 16669783]. In addition to de novo biosynthesis, salvage pathways reutilize exogenous free bases and nucleosides and some of the resulting pyrimidine nucleotides can enter the de novo biosynthesis pathways (see pyrimidine ribonucleosides salvage I, pyrimidine nucleobases salvage I and pyrimidine deoxyribonucleosides salvage). The de novo biosynthetic pathways consume relatively large amounts of high energy phosphate and reducing power, and thus organisms prefer to use salvage pathways when possible. However, the de novo biosynthetic pathways are necessary when exogenous precursors are limiting. In order to conserve resources, the de novo pathways are regulated both by allosteric enzymes and at the gene expression level. These essential, evolutionarily conserved biosynthetic and salvage pathways are found in both prokaryotes and eukaryotes. The pyrimidine nucleotide de novo biosynthetic pathway derives in part from the central metabolic precursors oxaloacetate and D-ribose 5-phosphate. L-aspartate, a precursor of pyrimidine ribonucleotides, is derived from oxaloacetate, which is generated in the TCA cycle. About This Pathway This superpathway illustrates the universal do novo biosynthetic route for producing pyrimidine ribonucleotides (CDP and UDP), and the most common route in which these ribonucleotides are converted to the deoxyribonucleotides, including the DNA-specific thymine deoxyribonucleoside triphosphate dTTP. This pathway is universal, and is found in archaea, bacteria, fungi, plants and animals. Deoxyribonucleotides are synthesized by reduction of ribonucleotides at the C2' position, which in this pathway is catalyzed by the rate-limiting enzyme EC 1.17.4.1, ribonucleoside-diphosphate reductase. Since this enzyme, which plays a central role in DNA replication and repair, can only perform the reduction of nucleoside-diphosphates, the conversion of the product of de novo biosynthesis, UMP, to a deoxyuridine form requires phosphorylation to UDP followed by reduction to dUDP. Likewise, reduction of the first cytidine-nucleotide that is formed de novo, CTP, to a deoxycytidine form requires dephosphorylation to CDP followed by reduction to dCDP. Formation of the DNA-specific end product dTTP requires reductive methylation of dUMP to dTMP by 5,10-methylenetetrahydropteroyl mono-L-glutamate catalyzed by thymidylate synthase (EC 2.1.1.45). The enzyme only accepts the mono-phosphorylated form dUMP. Thus, the first deoxyuridine nucleotide that is formed, dUDP, needs to be converted to the monophosphate form. This is done in two steps - phosphorylation to dUTP, followed by the removal of a diphosphate group, resulting in dUMP. Once dTMP is formed, two phosphorylations follow to form dTTP. The first step is catalyzed by the highly specific thymidylate kinase, while the second step is catalyzed by the broad substrate range enzyme nucleoside diphosphate kinase. In organisms that contain the enzyme dCTP deaminase (EC 3.5.4.13"), a second route forms dUMP from dCDP. dCDP is phosphorylated to dCTP, followed by deamination to dUTP and hydrolysis to dUMP (see pyrimidine deoxyribonucleotides de novo biosynthesis II).
